MapMan bin: Vesicle trafficking > multi-pathway trafficking regulation > vesicle tethering > RAB-GTPase activities > C-class RAB GTPase
Species: Manihot esculenta
Database: MapMan bin assignment (MapMan store resource 540)
Identifier: 22.5.2.1.3
Parent bin: Vesicle trafficking > multi-pathway trafficking regulation > vesicle tethering > RAB-GTPase activities

Genes assigned to this bin (6):
- LOC110620425 (ras-related protein RABC2a)
- LOC110619299 (ras-related protein RABC2a)
- LOC110620518 (ras-related protein RABC2a)
- LOC110622433 (ras-related protein RABC2a)
- LOC110605884 (ras-related protein RABC1)
- LOC110628825 (ras-related protein RABC1)
